A KEGG organism pathway
Organism: Pan paniscus (bonobo) (Eukaryotes > Animals > Mammals > Primates)
The steps and any description are KEGG's general ones. This genome's genes are matched to them by orthology.

Reactions:
* L-Selenocysteine => L-Alanine + Hydrogen selenide. L-Selenocysteine + Reduced acceptor <=> Hydrogen selenide + L-Alanine + Acceptor (R03599, EC 4.4.1.16). Catalysed by selenocysteine lyase: SCLY (100974077).
* Hydrogen selenide => Selenophosphoric acid. ATP + Hydrogen selenide + H2O <=> AMP + Selenophosphoric acid + Orthophosphate (R03595, EC 2.7.9.3). Catalysed by selenide, water dikinase: 100970229, SEPHS1 (100976501), SEPHS2 (100980219).
* O-Phosphoseryl-tRNA(Sec) + Selenophosphoric acid => L-Selenocysteinyl-tRNA(Sec). O-Phosphoseryl-tRNA(Sec) + Selenophosphoric acid + H2O <=> L-Selenocysteinyl-tRNA(Sec) + 2 Orthophosphate (R08224, EC 2.9.1.2). Catalysed by O-phospho-L-seryl-tRNASec:L-selenocysteinyl-tRNA synthase: SEPSECS (100992368).
* Dimethyl selenide <=> Trimethylselenonium. S-Adenosyl-L-methionine + Dimethyl selenide <=> S-Adenosyl-L-homocysteine + Trimethylselenonium (R09370, EC 2.1.1.96). Catalysed by methyltransferase: INMT (100986665).
* Selenate => Adenylyl selenate. ATP + Selenate <=> Diphosphate + Adenylyl selenate (R04929, EC 2.7.7.4). Catalysed by 3'-phosphoadenosine 5'-phosphosulfate synthase: PAPSS2 (100981609), PAPSS1 (100993205).
* Se-Methyl-L-selenocysteine => Methaneselenol. Se-Methyl-L-selenocysteine + H2O <=> Pyruvate + Ammonia + Methaneselenol (R09366, EC 4.4.1.1, 4.4.1.13). Catalysed by kynurenine---oxoglutarate transaminase / cysteine-S-conjugate beta-lyase / glutamine---phenylpyruvate transaminase: KYAT1 (100980672), KYAT3 (100993985); cystathionine gamma-lyase: CTH (100968341).
* Se-Methyl-L-selenocysteine => Methylselenopyruvate. Se-Methyl-L-selenocysteine + 4-Methylthio-2-oxobutanoic acid <=> Methylselenopyruvate + L-Methionine (R09373, EC 2.6.1.-). Catalysed by kynurenine---oxoglutarate transaminase / cysteine-S-conjugate beta-lyase / glutamine---phenylpyruvate transaminase: KYAT1, KYAT3.
* L-Selenocystathionine => Selenohomocysteine. L-Selenocystathionine + H2O <=> Selenohomocysteine + Ammonia + Pyruvate (R04941, EC 4.4.1.13). Catalysed by kynurenine---oxoglutarate transaminase / cysteine-S-conjugate beta-lyase / glutamine---phenylpyruvate transaminase: KYAT1, KYAT3.
* Selenohomocysteine => L-Selenomethionine. Selenohomocysteine + 5-Methyltetrahydropteroyltri-L-glutamate <=> L-Selenomethionine + Tetrahydropteroyltri-L-glutamate (R09365, EC 2.1.1.13). Catalysed by 5-methyltetrahydrofolate--homocysteine methyltransferase: MTR (100985943).
* L-Selenomethionine => Methaneselenol. L-Selenomethionine + H2O <=> Methaneselenol + Ammonia + 2-Oxobutanoate (R04770, EC 4.4.1.1). Catalysed by cystathionine gamma-lyase: CTH.
* L-Selenomethionine => Selenomethionyl-tRNA(Met). ATP + L-Selenomethionine + tRNA(Met) <=> AMP + Diphosphate + Selenomethionyl-tRNA(Met) (R04773, EC 6.1.1.10). Catalysed by methionyl-tRNA synthetase: MARS1 (100980110), MARS2 (100985046).
* Selenite => Hydrogen selenide. Hydrogen selenide + 3 NADP+ + 3 H2O <=> Selenite + 3 NADPH + 5 H+ (R03596, EC 1.8.1.9). Catalysed by thioredoxin reductase (NADPH): TXNRD3 (100972140), TXNRD1 (100977237), TXNRD2 (100982284).
* L-Seryl-tRNA(Sec) => O-Phosphoseryl-tRNA(Sec). L-Seryl-tRNA(Sec) + ATP <=> O-Phosphoseryl-tRNA(Sec) + ADP (R08223, EC 2.7.1.164). Catalysed by O-phosphoseryl-tRNA(Sec) kinase: PSTK (100991616).
* Methylselenic acid => Methaneselenol. 2 NADPH + 2 H+ + Methylselenic acid <=> 2 NADP+ + 2 H2O + Methaneselenol (R09372, EC 1.8.1.9). Catalysed by thioredoxin reductase (NADPH): TXNRD3, TXNRD1, TXNRD2.

The pathway described above: Selenocompound metabolism - Pan paniscus (bonobo)
KEGG pathway pps00450
Class: Metabolism > Metabolism of other amino acids
